# Protein biosynthesis > mRNA quality control > NGD No-Go Decay

Organism: Cardamine hirsuta
Source: MapMan bin assignment (PLAZA 5.0)

Protein biosynthesis > mRNA quality control > NGD No-Go Decay > DOM34-HBS1 aberrant mRNA detection complex (3):
- CARHR235350
- CARHR202670
- CARHR168750

Protein biosynthesis > mRNA quality control > NGD No-Go Decay > Ribosome-associated Quality Control (RQC) complex (3):
CARHR142250, CARHR258790, CARHR272240

Protein biosynthesis > mRNA quality control > NGD No-Go Decay > peptidyl-tRNA hydrolase (VMS1) (2):
CARHR000420, CARHR000430

Identifier: 17.3.3
Parent bin: Protein biosynthesis > mRNA quality control
Child terms with annotated genes: Protein biosynthesis > mRNA quality control > NGD No-Go Decay > DOM34-HBS1 aberrant mRNA detection complex (3); Protein biosynthesis > mRNA quality control > NGD No-Go Decay > Ribosome-associated Quality Control (RQC) complex (3); Protein biosynthesis > mRNA quality control > NGD No-Go Decay > peptidyl-tRNA hydrolase (VMS1) (2)
